# Solute transport > carrier-mediated transport > MFS superfamily > solute transporter (UNE2)

Organism: Eragrostis curvula
Source: MapMan bin assignment (PLAZA 5.0)

Genes assigned to this bin (19):
EJB05_03906 EJB05_07480 EJB05_07481 EJB05_07485 EJB05_13498 EJB05_42807 EJB05_42808 EJB05_42822 EJB05_42823 EJB05_42826 EJB05_42827 EJB05_42829 EJB05_49283 EJB05_49296 EJB05_49298 EJB05_49299 EJB05_49312 EJB05_51061 EJB05_57525

Identifier: 24.2.2.17
Parent bin: Solute transport > carrier-mediated transport > MFS superfamily
